Organism: Pseudoxanthomonas spadix BD-a59. Proteins placed by automatic annotation (unreviewed entries).

Sub-pathway: acetoacetate and fumarate from L-phenylalanine
Step 1 of 6: phenylalanine 4-monooxygenase (EC 1.14.16.1). Genes: phhA (DSC_01655, G7UU95)
  (6R)-L-erythro-5,6,7,8-tetrahydrobiopterin + L-phenylalanine + O2 = (4aS,6R)-4a-hydroxy-L-erythro-5,6,7,8-tetrahydrobiopterin + L-tyrosine [RHEA:20273]
Step 4 of 6: homogentisate 1,2-dioxygenase (EC 1.13.11.5). Genes: hmgA (DSC_15665, G7UWT0)
  homogentisate + O2 = 4-maleylacetoacetate + H(+) [RHEA:15449]

Pathway: L-phenylalanine degradation (amino-acid degradation) in Pseudoxanthomonas spadix BD-a59.
